# Integrated stress response (ISR) signaling pathway - Drosophila miranda
KEGG pathway dmn04156
Organism: Drosophila miranda (Eukaryotes > Animals > Insects > Diptera)
Projected from a reference pathway through KEGG orthologs, so not all of it need apply to this organism.
Class: Cellular Processes > Cell growth and death

Genes
- Hsc70-3 (108152903): endoplasmic reticulum chaperone BiP [K09490; EC 5.6.1.10]
- PEK (108156119): eukaryotic translation initiation factor 2-alpha kinase isoform X1 [K08860; EC 2.7.11.1]
- Gcn2 (108156379): eIF-2-alpha kinase GCN2 [K16196; EC 2.7.11.1]
- 108157438: gamma-aminobutyric acid receptor-associated protein [K08341]
- Atg8a (108164796): gamma-aminobutyric acid receptor-associated protein [K08341]
- Hsp83 (108150965): heat shock protein 83 [K04079]
- 108164476: coiled-coil-helix-coiled-coil-helix domain-containing protein 2 [K22758]
- Chchd2 (117186053): LOW QUALITY PROTEIN: coiled-coil-helix-coiled-coil-helix domain-containing protein 2 [K22758]
- Lon (108151208): lon protease homolog, mitochondrial isoform X2 [K08675; EC 3.4.21.53]
- 108155162: lon protease homolog, mitochondrial-like [K08675; EC 3.4.21.53]
- 108157608: lon protease homolog, mitochondrial-like isoform X1 [K08675; EC 3.4.21.53]
- 108161757: lon protease homolog, mitochondrial-like [K08675; EC 3.4.21.53]
- 108164520: lon protease homolog, mitochondrial-like isoform X1 [K08675; EC 3.4.21.53]
- eIF2alpha (108152123): eukaryotic translation initiation factor 2 subunit 1 [K03237]
- eIF2beta (108151371): eukaryotic translation initiation factor 2 subunit 2 [K03238]
- 108157443: eukaryotic translation initiation factor 2 subunit 2-like [K03238]
- eIF2Balpha (108154957): translation initiation factor eIF-2B subunit alpha [K03239]
- eIF2Bbeta (108159239): translation initiation factor eIF-2B subunit beta [K03754]
- 117191670: translation initiation factor eIF-2B subunit beta-like [K03754]
- 117191671: translation initiation factor eIF-2B subunit beta-like [K03754]
- 108159739: translation initiation factor eIF-2B subunit gamma [K03241]
- 117192800: translation initiation factor eIF-2B subunit gamma-like [K03241]
- 108158534: translation initiation factor eIF-2B subunit delta isoform X1 [K03680]
- 117192197: translation initiation factor eIF-2B subunit delta-like isoform X1 [K03680]
- 117192199: translation initiation factor eIF-2B subunit delta-like [K03680]
- 117192200: translation initiation factor eIF-2B subunit delta-like [K03680]
- eIF2Bepsilon (108152526): translation initiation factor eIF-2B subunit epsilon [K03240]
- 108153591: serine/threonine-protein phosphatase PP1-like [K06269; EC 3.1.3.16]
- Pp1alpha-96A (108156061): serine/threonine-protein phosphatase alpha-1 isoform [K06269; EC 3.1.3.16]
- Pp1-87B (108156847): serine/threonine-protein phosphatase alpha-2 isoform [K06269; EC 3.1.3.16]
- PpN58A (108159581): serine/threonine-protein phosphatase alpha-3 isoform [K06269; EC 3.1.3.16]
- 108159771: serine/threonine-protein phosphatase PP1 [K06269; EC 3.1.3.16]
- 108160670: LOW QUALITY PROTEIN: serine/threonine-protein phosphatase alpha-2 isoform [K06269; EC 3.1.3.16]
- 108160898: serine/threonine-protein phosphatase alpha-3 isoform-like [K06269; EC 3.1.3.16]
- 108160899: serine/threonine-protein phosphatase alpha-2 isoform-like [K06269; EC 3.1.3.16]
- 108162397: serine/threonine-protein phosphatase PP-Y-like [K06269; EC 3.1.3.16]
- flw (108164567): serine/threonine-protein phosphatase beta isoform isoform X2 [K06269; EC 3.1.3.16]
- Pp1-13C (108164951): serine/threonine-protein phosphatase alpha-3 isoform [K06269; EC 3.1.3.16]
- 117185775: serine/threonine-protein phosphatase PP1-like [K06269; EC 3.1.3.16]
- 117185989: serine/threonine-protein phosphatase PP-Y-like [K06269; EC 3.1.3.16]
- 117188002: serine/threonine-protein phosphatase alpha-3 isoform-like [K06269; EC 3.1.3.16]
- PpD5 (117188150): serine/threonine-protein phosphatase alpha-2 isoform [K06269; EC 3.1.3.16]
- 117193201: serine/threonine-protein phosphatase PP1-like [K06269; EC 3.1.3.16]
- 117193202: serine/threonine-protein phosphatase alpha-2 isoform-like [K06269; EC 3.1.3.16]
- crc (108163164): uncharacterized protein LOC108163164 isoform X1 [K04374]
- 108158589: heat shock 70 kDa protein cognate 5 [K04043]
- 117187892: heat shock 70 kDa protein cognate 5 [K04043]
- 108153485: heat shock protein 60A-like [K04077; EC 5.6.1.7]
- Hsp60C (108163633): 60 kDa heat shock protein homolog 2, mitochondrial [K04077; EC 5.6.1.7]
- Hsp60B (108163944): 60 kDa heat shock protein homolog 1, mitochondrial [K04077; EC 5.6.1.7]
- Hsp60D (108164272): 60 kDa heat shock protein homolog 2, mitochondrial [K04077; EC 5.6.1.7]
- Hsp60A (108164570): heat shock protein 60A [K04077; EC 5.6.1.7]
- 108165237: heat shock protein 60A-like [K04077; EC 5.6.1.7]
- Tor (108162417): serine/threonine-protein kinase Tor [K07203; EC 2.7.11.1]
- raptor (108158608): regulatory-associated protein of mTOR [K07204]
- Lst8 (108159003): protein LST8 homolog [K08266]
- Tti1 (108156327): TELO2-interacting protein 1 homolog [K20403]
- 108152349: putative glutathione-specific gamma-glutamylcyclotransferase 2 [K07232; EC 4.3.2.7]
- 108156530: glutathione-specific gamma-glutamylcyclotransferase 1 [K07232; EC 4.3.2.7]
